Pathway: Tyrosine metabolism - Sulfurimonas xiamenensis
KEGG pathway suln00350
Organism: Sulfurimonas xiamenensis (Prokaryotes > Bacteria > Campylobacterota > Sulfurimonas)
Genes are placed on KEGG's reference pathway by orthology. The organism may not use every step.
Only part of this genome's gene assignments is listed here.
Class: Metabolism > Amino acid metabolism

## Reactions
* L-Tyrosine <=> 3-(4-Hydroxyphenyl)pyruvate. L-Tyrosine + 2-Oxoglutarate <=> 3-(4-Hydroxyphenyl)pyruvate + L-Glutamate (R00734, EC 2.6.1.1, 2.6.1.9). Catalysed by aspartate aminotransferase: FJR47_04800; histidinol-phosphate aminotransferase: FJR47_02005.
